A KEGG organism pathway
Organism: Coprococcus eutactus (Prokaryotes > Bacteria > Clostridia > Coprococcus)
Genes are placed on KEGG's reference pathway by orthology. The organism may not use every step.

[Reaction sequence 1]
1. D-Galactose <=> alpha-D-Galactose (R10619, EC 5.1.3.3). Catalysed by aldose 1-epimerase: LK421_06485.
2. alpha-D-Galactose => alpha-D-Galactose 1-phosphate. ATP + alpha-D-Galactose <=> ADP + alpha-D-Galactose 1-phosphate (R01092, EC 2.7.1.6). Catalysed by galactokinase: LK421_05870.
3. alpha-D-Galactose 1-phosphate + UDP-glucose <=> UDP-alpha-D-galactose + D-Glucose 1-phosphate. UDP-glucose + alpha-D-Galactose 1-phosphate <=> D-Glucose 1-phosphate + UDP-alpha-D-galactose (R00955, EC 2.7.7.12). Catalysed by UDPglucose--hexose-1-phosphate uridylyltransferase: galT (LK421_05865).
4. UDP-alpha-D-galactose <=> UDP-glucose. UDP-glucose <=> UDP-alpha-D-galactose (R00291, EC 5.1.3.2). Catalysed by UDP-glucose 4-epimerase: galE (LK421_05860).

[Further reactions]
  UDP-alpha-D-galactose <=> UDP-alpha-D-galactofuranose (R00505, EC 5.4.99.9). Catalysed by UDP-galactopyranose mutase: glf (LK421_05815).
  D-Tagatose 6-phosphate <=> D-Tagatose 1,6-bisphosphate. D-Tagatose 6-phosphate + ATP <=> D-Tagatose 1,6-bisphosphate + ADP (R03236, EC 2.7.1.11). Catalysed by 6-phosphofructokinase 1: LK421_09740; ATP-dependent phosphofructokinase / diphosphate-dependent phosphofructokinase: LK421_02835, LK421_07695.
  D-Tagatose 6-phosphate <=> D-Tagatose 1,6-bisphosphate. CTP + D-Tagatose 6-phosphate <=> CDP + D-Tagatose 1,6-bisphosphate (R03237, EC 2.7.1.11). Catalysed by 6-phosphofructokinase 1: LK421_09740.
  D-Tagatose 6-phosphate <=> D-Tagatose 1,6-bisphosphate. UTP + D-Tagatose 6-phosphate <=> UDP + D-Tagatose 1,6-bisphosphate (R03238, EC 2.7.1.11). Catalysed by 6-phosphofructokinase 1: LK421_09740.
  D-Tagatose 6-phosphate <=> D-Tagatose 1,6-bisphosphate. ITP + D-Tagatose 6-phosphate <=> IDP + D-Tagatose 1,6-bisphosphate (R03239, EC 2.7.1.11). Catalysed by 6-phosphofructokinase 1: LK421_09740.
  Lactose => alpha-D-Glucose + D-Galactose. Lactose + H2O <=> alpha-D-Glucose + D-Galactose (R01678, EC 3.2.1.23). Catalysed by beta-galactosidase: LK421_05895, LK421_09235.
  alpha-D-Glucose <=> alpha-D-Glucose 6-phosphate. ATP + alpha-D-Glucose <=> ADP + alpha-D-Glucose 6-phosphate (R01786, EC 2.7.1.2). Catalysed by glucokinase: LK421_03250.
  Galactan => D-Galactose. Galactan + H2O <=> D-Galactose + Galactan (R01105, EC 3.2.1.23). Catalysed by beta-galactosidase: LK421_05895, LK421_09235; beta-galactosidase: LK421_08870.
  alpha-D-Galactosyl-(1->3)-1D-myo-inositol <=> D-Galactose + myo-Inositol. alpha-D-Galactosyl-(1->3)-1D-myo-inositol + H2O <=> myo-Inositol + D-Galactose (R01194, EC 3.2.1.22). Catalysed by alpha-galactosidase: LK421_03035, LK421_04805, LK421_05105, LK421_06615, LK421_09020.
  Raffinose => Sucrose. Raffinose + H2O <=> D-Galactose + Sucrose (R01103, EC 3.2.1.22). Catalysed by alpha-galactosidase: LK421_03035, LK421_04805, LK421_05105, LK421_06615, LK421_09020.
  Sucrose => D-Glucose + D-Fructose. Sucrose + H2O <=> D-Fructose + D-Glucose (R00801, EC 3.2.1.20, 3.2.1.26). Catalysed by alpha-glucosidase: LK421_04810, LK421_05670, LK421_09825; beta-fructofuranosidase: LK421_07800, LK421_09550.
  Raffinose => Melibiose. Raffinose + H2O <=> Melibiose + D-Fructose (R02410, EC 3.2.1.26). Catalysed by beta-fructofuranosidase: LK421_07800, LK421_09550.
  Melibiose => D-Galactose + D-Glucose. Melibiose + H2O <=> D-Galactose + D-Glucose (R01101, EC 3.2.1.22). Catalysed by alpha-galactosidase: LK421_03035, LK421_04805, LK421_05105, LK421_06615, LK421_09020.
  Stachyose => D-Galactose + Raffinose. Stachyose + H2O <=> Raffinose + D-Galactose (R03634, EC 3.2.1.22). Catalysed by alpha-galactosidase: LK421_03035, LK421_04805, LK421_05105, LK421_06615, LK421_09020.
  Stachyose => D-Gal alpha 1->6D-Gal alpha 1->6D-Glucose. Stachyose + H2O <=> D-Gal alpha 1->6D-Gal alpha 1->6D-Glucose + D-Fructose (R03635, EC 3.2.1.26). Catalysed by beta-fructofuranosidase: LK421_07800, LK421_09550.
  D-Gal alpha 1->6D-Gal alpha 1->6D-Glucose => Melibiose + D-Galactose. D-Gal alpha 1->6D-Gal alpha 1->6D-Glucose + H2O <=> D-Galactose + Melibiose (R05549, EC 3.2.1.22). Catalysed by alpha-galactosidase: LK421_03035, LK421_04805, LK421_05105, LK421_06615, LK421_09020.
  D-Glucose 1-phosphate <=> alpha-D-Glucose 6-phosphate (R00959, EC 5.4.2.2). Catalysed by phosphoglucomutase: LK421_05115, LK421_05120, LK421_05125, LK421_06675.
  3-beta-D-Galactosyl-sn-glycerol <=> Glycerol + D-Galactose. 3-beta-D-Galactosyl-sn-glycerol + H2O <=> D-Galactose + Glycerol (R01104, EC 3.2.1.22). Catalysed by alpha-galactosidase: LK421_03035, LK421_04805, LK421_05105, LK421_06615, LK421_09020.
  Epimelibiose <=> D-Mannose + D-Galactose. Epimelibiose + H2O <=> D-Mannose + D-Galactose (R01329, EC 3.2.1.22). Catalysed by alpha-galactosidase: LK421_03035, LK421_04805, LK421_05105, LK421_06615, LK421_09020.
  Melibiitol <=> D-Sorbitol + D-Galactose. Melibiitol + H2O <=> D-Sorbitol + D-Galactose (R02926, EC 3.2.1.22). Catalysed by alpha-galactosidase: LK421_03035, LK421_04805, LK421_05105, LK421_06615, LK421_09020.

Name of this pathway: Galactose metabolism - Coprococcus eutactus
KEGG pathway cev00052
Class: Metabolism > Carbohydrate metabolism

[Modules complete in this genome]
  Galactose degradation, Leloir pathway, galactose => alpha-D-glucose-1P (M00632)
  UDP-Gal biosynthesis, Gal => UDP-Gal (M00554)
  UDP-Galf biosynthesis, UDP-Glc => UDP-Galf (M01004)
